UDP-alpha-D-xylose biosynthesis in Pararhizobium polonicum

Class: Nucleotide-sugar biosynthesis. Proteins placed by automatic annotation (unreviewed entries).

Other members. Genes: ADU59_28250 (A0A1C7NT32)
